Pathway: Pyrimidine metabolism - Sphingomonas glaciei
KEGG pathway sglc00240
Organism: Sphingomonas glaciei (Prokaryotes > Bacteria > Alphaproteobacteria > Sphingomonas)
The steps and any description are KEGG's general ones. This genome's genes are matched to them by orthology.
Class: Metabolism > Nucleotide metabolism

Pyrimidine deoxyribonucleotide biosynthesis, UDP => dTTP (module M00938, complete in this genome):
(1) UDP => dUDP. dUDP + Thioredoxin disulfide + H2O <=> Thioredoxin + UDP (R02018, EC 1.17.4.1). Catalysed by ribonucleoside-diphosphate reductase alpha chain: M1K48_11195; ribonucleoside-diphosphate reductase beta chain: M1K48_11170.
(2) dUDP <=> dUTP. ATP + dUDP <=> ADP + dUTP (R02331, EC 2.7.4.6). Catalysed by nucleoside-diphosphate kinase: ndk (M1K48_04875).
(3) dUTP => dUMP. dUTP + H2O <=> dUMP + Diphosphate (R02100, EC 3.6.1.23). Catalysed by dUTP diphosphatase: dut (M1K48_14260).
(4) dUMP => dTMP. dUMP + 5,10-Methylenetetrahydrofolate <=> Dihydrofolate + dTMP (R02101, EC 2.1.1.45). Catalysed by thymidylate synthase: M1K48_12725.
(5) dTMP => dTDP. ATP + dTMP <=> ADP + dTDP (R02094, EC 2.7.4.9). Catalysed by dTMP kinase: tmk (M1K48_03240).
(6) dTDP <=> dTTP. ATP + dTDP <=> ADP + dTTP (R02093, EC 2.7.4.6). Catalysed by nucleoside-diphosphate kinase: ndk.

Pyrimidine ribonucleotide biosynthesis, UMP => UDP/UTP,CDP/CTP (module M00052, complete in this genome):
(1) UMP <=> UDP. ATP + UMP <=> ADP + UDP (R00158, EC 2.7.4.22). Catalysed by uridylate kinase: pyrH (M1K48_02845).
(2) UDP <=> UTP. ATP + UDP <=> ADP + UTP (R00156, EC 2.7.4.6). Catalysed by nucleoside-diphosphate kinase: ndk.
(3) UTP => CTP. ATP + UTP + Ammonia <=> ADP + Orthophosphate + CTP (R00571, EC 6.3.4.2). Catalysed by CTP synthase: M1K48_01015. Alternatively: ATP + UTP + L-Glutamine + H2O <=> ADP + Orthophosphate + CTP + L-Glutamate (R00573, EC 6.3.4.2). Catalysed by CTP synthase: M1K48_01015.
(4) CTP <=> CDP. ATP + CDP <=> ADP + CTP (R00570, EC 2.7.4.6). Catalysed by nucleoside-diphosphate kinase: ndk.

Deoxyribonucleotide biosynthesis, ADP/GDP/CDP/UDP => dATP/dGTP/dCTP/dUTP (module M00053, complete in this genome):
(1) ADP => dADP. dADP + Thioredoxin disulfide + H2O <=> Thioredoxin + ADP (R02017, EC 1.17.4.1). Catalysed by ribonucleoside-diphosphate reductase alpha chain: M1K48_11195; ribonucleoside-diphosphate reductase beta chain: M1K48_11170.
(2) dADP => dATP. ATP + dADP <=> ADP + dATP (R01137, EC 2.7.4.6). Catalysed by nucleoside-diphosphate kinase: ndk.
(3) New starting compound: GDP => dGDP. dGDP + Thioredoxin disulfide + H2O <=> GDP + Thioredoxin (R02019, EC 1.17.4.1). Catalysed by ribonucleoside-diphosphate reductase alpha chain: M1K48_11195; ribonucleoside-diphosphate reductase beta chain: M1K48_11170.
(4) dGDP => dGTP. ATP + dGDP <=> ADP + dGTP (R01857, EC 2.7.4.6). Catalysed by nucleoside-diphosphate kinase: ndk.
(5) New starting compound: CDP => dCDP. dCDP + Thioredoxin disulfide + H2O <=> Thioredoxin + CDP (R02024, EC 1.17.4.1). Catalysed by ribonucleoside-diphosphate reductase alpha chain: M1K48_11195; ribonucleoside-diphosphate reductase beta chain: M1K48_11170.
(6) dCDP <=> dCTP. ATP + dCDP <=> ADP + dCTP (R02326, EC 2.7.4.6). Catalysed by nucleoside-diphosphate kinase: ndk.
(7) New starting compound: UDP => dUDP. Reaction R02018 (M1K48_11195, M1K48_11170), as in step 1 of module M00938.
(8) dUDP <=> dUTP. Reaction R02331 (ndk), as in step 2 of module M00938.

De novo pyrimidine biosynthesis, glutamine (+ PRPP) => UMP (module M00051, partly present):
(1) L-Glutamine => Carbamoyl phosphate. 2 ATP + L-Glutamine + HCO3- + H2O <=> 2 ADP + Orthophosphate + L-Glutamate + Carbamoyl phosphate (R00575, EC 6.3.5.5). Catalysed by carbamoyl-phosphate synthase large subunit: carB (M1K48_04185); carbamoyl-phosphate synthase small subunit: carA (M1K48_04195).
(2) Carbamoyl phosphate => N-Carbamoyl-L-aspartate. Carbamoyl phosphate + L-Aspartate <=> Orthophosphate + N-Carbamoyl-L-aspartate (R01397, EC 2.1.3.2). Catalysed by aspartate carbamoyltransferase catalytic subunit: M1K48_04275.
(3) N-Carbamoyl-L-aspartate <=> (S)-Dihydroorotate. (S)-Dihydroorotate + H2O <=> N-Carbamoyl-L-aspartate (R01993, EC 3.5.2.3). Catalysed by dihydroorotase: pyrC (M1K48_08765).
(4) (S)-Dihydroorotate <=> Orotate. (S)-Dihydroorotate + Quinone <=> Orotate + Hydroquinone (R01868, EC 1.3.5.2). Catalysed by dihydroorotate dehydrogenase: M1K48_10530.
(5) Orotate + 5-Phospho-alpha-D-ribose 1-diphosphate <=> Orotidine 5'-phosphate. Orotidine 5'-phosphate + Diphosphate <=> Orotate + 5-Phospho-alpha-D-ribose 1-diphosphate (R01870, EC 2.4.2.10). Catalysed by orotate phosphoribosyltransferase: pyrE (M1K48_09080).
(6) Orotidine 5'-phosphate => UMP. Orotidine 5'-phosphate <=> UMP + CO2 (R00965, EC 4.1.1.23). Catalysed by orotidine-5'-phosphate decarboxylase: pyrF (M1K48_06400).

Further reactions:
- UMP => Uridine. UMP + H2O <=> Uridine + Orthophosphate (R00963, EC 3.1.3.5). Catalysed by 5'-nucleotidase: M1K48_04415; 5'/3'-nucleotidase: surE (M1K48_01925).
- dUMP => dUDP. ATP + dUMP <=> ADP + dUDP (R02098, EC 2.7.4.9). Catalysed by dTMP kinase: tmk.
- dUMP => Deoxyuridine. dUMP + H2O <=> Deoxyuridine + Orthophosphate (R02102, EC 3.1.3.5). Catalysed by 5'-nucleotidase: M1K48_04415; 5'/3'-nucleotidase: surE.
- Deoxyuridine => dUMP. ATP + Deoxyuridine <=> ADP + dUMP (R02099, EC 2.7.1.21). Catalysed by thymidine kinase: M1K48_00585.
- dTMP => Thymidine. dTMP + H2O <=> Thymidine + Orthophosphate (R01569, EC 3.1.3.5). Catalysed by 5'-nucleotidase: M1K48_04415; 5'/3'-nucleotidase: surE.
- Thymidine => dTMP. ATP + Thymidine <=> ADP + dTMP (R01567, EC 2.7.1.21). Catalysed by thymidine kinase: M1K48_00585.
- dTTP => dTMP. dTTP + H2O <=> dTMP + Diphosphate (R11323, EC 3.6.1.9, 3.6.1.-). Catalysed by nucleoside triphosphate diphosphatase: mazG (M1K48_03275); nucleoside triphosphate pyrophosphatase: M1K48_10115, M1K48_10790.
- UTP => UMP. UTP + H2O <=> UMP + Diphosphate (R00662, EC 3.6.1.9, 3.6.1.-). Catalysed by nucleoside triphosphate diphosphatase: mazG; nucleoside triphosphate pyrophosphatase: M1K48_10115, M1K48_10790.
- CTP => CMP. CTP + H2O <=> CMP + Diphosphate (R00515, EC 3.6.1.9, 3.6.1.-). Catalysed by nucleoside triphosphate diphosphatase: mazG; nucleoside triphosphate pyrophosphatase: M1K48_10115, M1K48_10790.
- CMP => Cytidine. CMP + H2O <=> Cytidine + Orthophosphate (R00511, EC 3.1.3.5). Catalysed by 5'-nucleotidase: M1K48_04415; 5'/3'-nucleotidase: surE.
- CMP <=> CDP. ATP + CMP <=> ADP + CDP (R00512, EC 2.7.4.25). Catalysed by CMP/dCMP kinase: M1K48_13370.
- dCMP => Deoxycytidine. dCMP + H2O <=> Deoxycytidine + Orthophosphate (R01664, EC 3.1.3.5). Catalysed by 5'-nucleotidase: M1K48_04415; 5'/3'-nucleotidase: surE.
- dCMP <=> dCDP. ATP + dCMP <=> ADP + dCDP (R01665, EC 2.7.4.25). Catalysed by CMP/dCMP kinase: M1K48_13370.
- 2'-Deoxy-5-hydroxymethylcytidine-5'-diphosphate => 2'-Deoxy-5-hydroxymethylcytidine-5'-triphosphate. 2'-Deoxy-5-hydroxymethylcytidine-5'-diphosphate + ATP <=> 2'-Deoxy-5-hydroxymethylcytidine-5'-triphosphate + ADP (R00139, EC 2.7.4.6). Catalysed by nucleoside-diphosphate kinase: ndk.
- Deoxycytidine => Deoxyuridine. Deoxycytidine + H2O <=> Deoxyuridine + Ammonia (R02485, EC 3.5.4.5). Catalysed by cytidine deaminase: M1K48_04425.
- dCTP => dUTP. dCTP + H2O <=> dUTP + Ammonia (R02325, EC 3.5.4.13). Catalysed by dCTP deaminase: dcd (M1K48_05245).
- Cytidine => Uridine. Cytidine + H2O <=> Uridine + Ammonia (R01878, EC 3.5.4.5). Catalysed by cytidine deaminase: M1K48_04425.
- 3'-UMP => Uridine. 3'-UMP + H2O <=> Uridine + Orthophosphate (R01877, EC 3.1.3.6). Catalysed by 5'/3'-nucleotidase: surE.
- 3'-CMP => Cytidine. 3'-CMP + H2O <=> Cytidine + Orthophosphate (R02370, EC 3.1.3.6). Catalysed by 5'/3'-nucleotidase: surE.

Compounds on the reference map, across all species:
UDP; DNA; RNA; CMP; CTP; L-Glutamine; UTP; Urea; beta-Alanine; UMP; Uracil; CDP; 5-Phospho-alpha-D-ribose 1-diphosphate; Carbamoyl phosphate; Thymine; Thymidine; 3-Oxopropanoate; dCMP; Orotate; Uridine; (S)-Dihydroorotate; dTDP; dTMP; dUMP; Cytosine; Malonate; 5,6-Dihydrouracil; N-Carbamoyl-L-aspartate; dCTP; dTTP; dUTP; Cytidine; Deoxyuridine; 2-Deoxy-D-ribose 1-phosphate; dCDP; Barbiturate; Deoxycytidine; 3',5'-Cyclic CMP; 3-Hydroxypropanoate; Orotidine 5'-phosphate; Pseudouridine 5'-phosphate; (R)-3-Amino-2-methylpropanoate; dUDP; 3'-UMP; Carbamate; Pseudouridine; Methylmalonate; 2',3'-Cyclic CMP; 2',3'-Cyclic UMP; 5-Methylcytosine; 3-Ureidopropionate; 5-Hydroxymethyldeoxycytidylate; 5-Methylbarbiturate; 3'-CMP; P1,P4-Bis(5'-uridyl) tetraphosphate; 2'-Deoxy-5-hydroxymethylcytidine-5'-diphosphate; 2'-Deoxy-5-hydroxymethylcytidine-5'-triphosphate; 3-Oxo-3-ureidopropanoate; (Z)-3-Ureidoacrylate peracid; (Z)-3-Peroxyaminoacrylate; Aminoacrylate; Ureidoacrylate; 3-Oxo-3-ureidoisobutyrate; (R)-5,6-Dihydrothymine; (R)-3-Ureidoisobutyrate; 3',5'-Cyclic UMP

Modules complete in this genome:
- Pyrimidine ribonucleotide biosynthesis, UMP => UDP/UTP,CDP/CTP (M00052)
- Deoxyribonucleotide biosynthesis, ADP/GDP/CDP/UDP => dATP/dGTP/dCTP/dUTP (M00053)
- Pyrimidine deoxyribonucleotide biosynthesis, UDP => dTTP (M00938)

Related pathways:
- Pentose phosphate pathway; Arginine biosynthesis; Alanine, aspartate and glutamate metabolism; Valine, leucine and isoleucine degradation; beta-Alanine metabolism
